L-proline biosynthesis in Jejuia pallidilutea

Class: Amino-acid biosynthesis. Proteins placed by automatic annotation (unreviewed entries).

Sub-pathway: L-glutamate 5-semialdehyde from L-glutamate
Step 1 of 2: glutamate 5-kinase (EC 2.7.2.11). Genes: proB (JCM19538_2526, A0A090VN46), proB (JCM19538_996, A0A098LX62)
  L-glutamate + ATP = L-glutamyl 5-phosphate + ADP [RHEA:14877]
Step 2 of 2: glutamate-5-semialdehyde dehydrogenase (EC 1.2.1.41). Genes: proA (JCM19538_2525, A0A090VMX7), proA (JCM19538_997, A0A098LX34)
  L-glutamate 5-semialdehyde + phosphate + NADP(+) = L-glutamyl 5-phosphate + NADPH + H(+) [RHEA:19541]

Sub-pathway: L-proline from L-glutamate 5-semialdehyde
Step 1 of 1: pyrroline-5-carboxylate reductase (EC 1.5.1.2). Genes: proC (JCM19538_995, A0A090VPI6)
  L-proline + NAD(+) = (S)-1-pyrroline-5-carboxylate + NADH + 2 H(+) [RHEA:14105]
  L-proline + NADP(+) = (S)-1-pyrroline-5-carboxylate + NADPH + 2 H(+) [RHEA:14109]
Step 1 of 1: pyrroline-5-carboxylate reductase (EC 1.5.1.2). Genes: proC (JCM19538_2523, A0A090W6L4)
  L-proline + NADP(+) = (S)-1-pyrroline-5-carboxylate + NADPH + 2 H(+) [RHEA:14109]
  L-proline + NAD(+) = (S)-1-pyrroline-5-carboxylate + NADH + 2 H(+) [RHEA:14105]

Not placed at a step:
Other members. Genes: JCM19538_757 (A0A090VVI9)
